Organism: Gallus gallus

Receptors in cell-cell communication lists:
LRP1 (Low-density lipoprotein receptor-related protein 1): listed by ConnectomeDB2025; inferred from the human pair; PMID 12522143

Ligand: F8